A KEGG organism pathway
Organism: Pseudonocardia dioxanivorans (Prokaryotes > Bacteria > Actinomycetota > Pseudonocardia)
Projected from a reference pathway through KEGG orthologs, so not all of it need apply to this organism.

Reactions:
  2-Furoate => 2-Furoyl-CoA. ATP + 2-Furoate + CoA <=> AMP + Diphosphate + 2-Furoyl-CoA (R02986, EC 6.2.1.31). Catalysed by 2-furoate---CoA ligase: Psed_5934.
  2-Furoyl-CoA => S-(5-Hydroxy-2-furoyl)-CoA. 2-Furoyl-CoA + Acceptor + H2O <=> S-(5-Hydroxy-2-furoyl)-CoA + Reduced acceptor (R02987, EC 1.3.99.8). Catalysed by 2-furoyl-CoA dehydrogenase large subunit: Psed_5933; 2-furoyl-CoA dehydrogenase FAD binding subunit: Psed_5931; 2-furoyl-CoA dehydrogenase 2Fe-2S iron sulfur subunit: Psed_6475.
  2-Oxoglutaryl-CoA => 2-Oxoglutarate. 2-Oxoglutaryl-CoA + H2O <=> 2-Oxoglutarate + CoA (R10210). Catalysed by 2-oxoglutaroyl-CoA hydrolase: Psed_5932.

The pathway described above: Furfural degradation - Pseudonocardia dioxanivorans
KEGG pathway pdx00365
Class: Metabolism > Xenobiotics biodegradation and metabolism
